A KEGG organism pathway
Organism: Klebsiella aerogenes KCTC 2190 (Prokaryotes > Bacteria > Enterobacteria > Klebsiella)
Derived from the reference map by orthology, which does not show that the pathway is active here.

## Reaction sequence 1
(1) Phenylacetic acid => Phenylacetyl-CoA. ATP + Phenylacetic acid + CoA <=> AMP + Diphosphate + Phenylacetyl-CoA (R02539, EC 6.2.1.30). Catalysed by phenylacetate-CoA ligase: EAE_20465.
(2) Phenylacetyl-CoA => 2-(1,2-Epoxy-1,2-dihydrophenyl)acetyl-CoA. Phenylacetyl-CoA + Oxygen + NADPH + H+ <=> 2-(1,2-Epoxy-1,2-dihydrophenyl)acetyl-CoA + H2O + NADP+ (R09838, EC 1.14.13.149). Catalysed by ring-1,2-phenylacetyl-CoA epoxidase subunit PaaA: paaA (EAE_20520); ring-1,2-phenylacetyl-CoA epoxidase subunit PaaB: paaB (EAE_20515); ring-1,2-phenylacetyl-CoA epoxidase subunit PaaC: EAE_20510; ring-1,2-phenylacetyl-CoA epoxidase subunit PaaD: EAE_20505; ring-1,2-phenylacetyl-CoA epoxidase subunit PaaE: EAE_20500.
(3) 2-(1,2-Epoxy-1,2-dihydrophenyl)acetyl-CoA <=> 2-Oxepin-2(3H)-ylideneacetyl-CoA (R09837, EC 5.3.3.18). Catalysed by 2-(1,2-epoxy-1,2-dihydrophenyl)acetyl-CoA isomerase: EAE_20485.
(4) 2-Oxepin-2(3H)-ylideneacetyl-CoA => 3-Oxo-5,6-dehydrosuberyl-CoA semialdehyde. 2-Oxepin-2(3H)-ylideneacetyl-CoA + H2O <=> 3-Oxo-5,6-dehydrosuberyl-CoA semialdehyde (R09836, EC 3.3.2.12). Catalysed by oxepin-CoA hydrolase / 3-oxo-5,6-dehydrosuberyl-CoA semialdehyde dehydrogenase: EAE_20525.
(5) 3-Oxo-5,6-dehydrosuberyl-CoA semialdehyde => 3-Oxo-5,6-dehydrosuberyl-CoA. 3-Oxo-5,6-dehydrosuberyl-CoA semialdehyde + NADP+ + H2O <=> 3-Oxo-5,6-dehydrosuberyl-CoA + NADPH + H+ (R09820, EC 1.2.1.91). Catalysed by oxepin-CoA hydrolase / 3-oxo-5,6-dehydrosuberyl-CoA semialdehyde dehydrogenase: EAE_20525.
(6) 3-Oxo-5,6-dehydrosuberyl-CoA => 5-Carboxy-2-pentenoyl-CoA. 3-Oxo-5,6-dehydrosuberyl-CoA + CoA <=> 5-Carboxy-2-pentenoyl-CoA + Acetyl-CoA (R09839, EC 2.3.1.223). Catalysed by 3-oxo-5,6-didehydrosuberyl-CoA/3-oxoadipyl-CoA thiolase: EAE_20470; 2-(1,2-epoxy-1,2-dihydrophenyl)acetyl-CoA isomerase: EAE_20485.
(7) 5-Carboxy-2-pentenoyl-CoA => (3S)-3-Hydroxyadipyl-CoA. 5-Carboxy-2-pentenoyl-CoA + H2O <=> (3S)-3-Hydroxyadipyl-CoA (R06942, EC 4.2.1.17). Catalysed by enoyl-CoA hydratase: EAE_20490.
(8) (3S)-3-Hydroxyadipyl-CoA => 3-Oxoadipyl-CoA. (3S)-3-Hydroxyadipyl-CoA + NAD+ <=> 3-Oxoadipyl-CoA + NADH + H+ (R06941, EC 1.1.1.157). Catalysed by 3-hydroxybutyryl-CoA dehydrogenase: EAE_17520, EAE_20480.
(9) 3-Oxoadipyl-CoA => Succinyl-CoA. Succinyl-CoA + Acetyl-CoA <=> CoA + 3-Oxoadipyl-CoA (R00829, EC 2.3.1.174). Catalysed by 3-oxo-5,6-didehydrosuberyl-CoA/3-oxoadipyl-CoA thiolase: EAE_20470.

## Further reactions
- trans-Cinnamate => cis-3-(3-Carboxyethenyl)-3,5-cyclohexadiene-1,2-diol. trans-Cinnamate + Oxygen + NADH + H+ <=> cis-3-(3-Carboxyethenyl)-3,5-cyclohexadiene-1,2-diol + NAD+ (R06783, EC 1.14.12.19). Catalysed by 3-phenylpropionate/trans-cinnamate dioxygenase ferredoxin reductase component: EAE_03025.
- Phenylpropanoate => cis-3-(Carboxy-ethyl)-3,5-cyclo-hexadiene-1,2-diol. Phenylpropanoate + Oxygen + NADH + H+ <=> cis-3-(Carboxy-ethyl)-3,5-cyclo-hexadiene-1,2-diol + NAD+ (R06782, EC 1.14.12.19). Catalysed by 3-phenylpropionate/trans-cinnamate dioxygenase ferredoxin reductase component: EAE_03025.
- Phenylacetyl-CoA => Phenylacetic acid. Phenylacetyl-CoA + H2O <=> Phenylacetic acid + CoA (R09840, EC 3.1.2.-). Catalysed by acyl-CoA thioesterase: EAE_20475.
- Phenyllactate <=> Phenylpyruvate. Phenyllactate + NAD+ <=> Phenylpyruvate + NADH + H+ (R01370, EC 1.1.1.237). Catalysed by hydroxycarboxylate dehydrogenase B: EAE_17445.
- Phenylpyruvate <=> L-Phenylalanine. L-Phenylalanine + 2-Oxoglutarate <=> Phenylpyruvate + L-Glutamate (R00694, EC 2.6.1.1, 2.6.1.57, 2.6.1.9). Catalysed by aspartate aminotransferase: EAE_15240; histidinol-phosphate aminotransferase: EAE_23380; aromatic-amino-acid transaminase: EAE_08480.
- D-Phenylalanine => Phenylpyruvate. D-Phenylalanine + H2O + Quinone <=> Phenylpyruvate + Ammonia + Hydroquinone (R01374, EC 1.4.5.1). Catalysed by D-amino-acid dehydrogenase: EAE_17015, EAE_22100.
- Phenylacetaldehyde <=> Phenylacetic acid. Phenylacetaldehyde + NAD+ + H2O <=> Phenylacetic acid + NADH + H+ (R02536, EC 1.2.1.39). Catalysed by phenylacetaldehyde dehydrogenase: EAE_13415, EAE_20545.
- 2-Phenylacetamide => Phenylacetic acid. 2-Phenylacetamide + H2O <=> Phenylacetic acid + Ammonia (R02540, EC 3.5.1.4). Catalysed by amidase: EAE_02310, EAE_10165.
- L-Phenylalanine => N-Acetyl-L-phenylalanine. Acetyl-CoA + L-Phenylalanine <=> CoA + N-Acetyl-L-phenylalanine (R00693, EC 2.3.1.53). Catalysed by L-phenylalanine/L-methionine N-acetyltransferase: EAE_05440.
- L-Phenylalanine => 2-Phenylacetamide. L-Phenylalanine + Oxygen <=> 2-Phenylacetamide + CO2 (R00698, EC 1.11.1.21). Catalysed by catalase-peroxidase: EAE_19610.
- Phenethylamine <=> Phenylacetaldehyde. Phenethylamine + Oxygen + H2O <=> Phenylacetaldehyde + Ammonia + Hydrogen peroxide (R02613, EC 1.4.3.21). Catalysed by primary-amine oxidase: tynA (EAE_20530).
- Phenyllactate <=> Phenylpyruvate. Phenyllactate + NADP+ <=> Phenylpyruvate + NADPH + H+ (R01371, EC 1.1.1.237). Catalysed by hydroxycarboxylate dehydrogenase B: EAE_17445.
- Phenylethyl alcohol <=> Phenylacetaldehyde. Phenylethyl alcohol + NAD+ <=> Phenylacetaldehyde + NADH + H+ (R02611, EC 1.1.1.90). Catalysed by aryl-alcohol dehydrogenase: EAE_20245.

## Compounds on the reference map, across all species
Pyruvate; Acetyl-CoA; Succinate; L-Phenylalanine; L-Tyrosine; Acetaldehyde; Succinyl-CoA; Fumarate; Phenylpyruvate; trans-Cinnamate; Benzoyl-CoA; Phenylacetyl-CoA; 2-Hydroxy-2,4-pentadienoate; Phenylacetaldehyde; 4-Hydroxyphenylacetate; 3-(2-Hydroxyphenyl)propanoate; trans-2-Hydroxycinnamate; alpha-Oxo-benzeneacetic acid; 3-Oxoadipyl-CoA; D-Phenylalanine; 2-Phenylacetamide; 2-Hydroxy-3-phenylpropenoate; N-Acetyl-L-phenylalanine; 4-Hydroxy-2-oxopentanoate; 3-(2,3-Dihydroxyphenyl)propanoate; Phenylacetylglutamine; 2-Hydroxy-6-oxonona-2,4-diene-1,9-dioate; Phenethylamine; 3-Hydroxyphenylacetate; Phenylacetylglycine; Phenyllactate; Phenylpropanoate; 2-Hydroxyphenylacetate; Phenylethyl alcohol; 2,6-Dihydroxyphenylacetate; Phenylacetic acid; 3-(3-Hydroxyphenyl)propanoic acid; cis-3-(Carboxy-ethyl)-3,5-cyclo-hexadiene-1,2-diol; trans-3-Hydroxycinnamate; cis-3-(3-Carboxyethenyl)-3,5-cyclohexadiene-1,2-diol; trans-2,3-Dihydroxycinnamate; 2-Hydroxy-6-ketononatrienedioate; 5-Carboxy-2-pentenoyl-CoA; (3S)-3-Hydroxyadipyl-CoA; Phenylglyoxylyl-CoA; 3-Oxo-5,6-dehydrosuberyl-CoA; 3-Oxo-5,6-dehydrosuberyl-CoA semialdehyde; 2-Oxepin-2(3H)-ylideneacetyl-CoA; 2-(1,2-Epoxy-1,2-dihydrophenyl)acetyl-CoA

This pathway is Phenylalanine metabolism - Klebsiella aerogenes KCTC 2190.
KEGG pathway eae00360
Class: Metabolism > Amino acid metabolism

## Modules complete in this genome
- Phenylacetate degradation, phenylaxetate => acetyl-CoA/succinyl-CoA (M00878)

## Related pathways
- Glycolysis / Gluconeogenesis; Citrate cycle (TCA cycle); Tyrosine metabolism; Benzoate degradation; Phenylalanine, tyrosine and tryptophan biosynthesis; Styrene degradation
